Ectoine biosynthesis in Halomonas chromatireducens

Class: Amine and polyamine biosynthesis. Proteins placed by automatic annotation (unreviewed entries).

Sub-pathway: L-ectoine from L-aspartate 4-semialdehyde
Step 1 of 3: diaminobutyrate--2-oxoglutarate transaminase (EC 2.6.1.76). Genes: ectB (LOKO_01901, A0A125R044)
  L-2,4-diaminobutanoate + 2-oxoglutarate = L-aspartate 4-semialdehyde + L-glutamate [RHEA:11160]
Step 2 of 3: diaminobutyrate acetyltransferase (EC 2.3.1.178). Genes: ectA (LOKO_01900, A0A109ULT0)
  L-2,4-diaminobutanoate + acetyl-CoA = (2S)-4-acetamido-2-aminobutanoate + CoA + H(+) [RHEA:16901]
Step 3 of 3: ectoine synthase (EC 4.2.1.108). Genes: ectC (LOKO_01902, A0A0X8HE90)
  (2S)-4-acetamido-2-aminobutanoate = L-ectoine + H2O [RHEA:17281]
